Malonyl-CoA biosynthesis in Sphingobacterium alkalisoli

Class: Lipid metabolism. Proteins placed by automatic annotation (unreviewed entries).

Sub-pathway: malonyl-CoA from acetyl-CoA
Step 1 of 1: biotin carboxylase (EC 6.3.4.14). Genes: accC (FAZ19_05155, A0A4U0H9R9)
  N(6)-biotinyl-L-lysyl-[protein] + hydrogencarbonate + ATP = N(6)-carboxybiotinyl-L-lysyl-[protein] + ADP + phosphate + H(+) [RHEA:13501]
Step 1 of 1: acetyl-CoA carboxytransferase (EC 2.1.3.15). Genes: accA (FAZ19_16605, A0A4U0GXH5), accD (FAZ19_13900, A0A4U0GYW8)
  N(6)-carboxybiotinyl-L-lysyl-[protein] + acetyl-CoA = N(6)-biotinyl-L-lysyl-[protein] + malonyl-CoA [RHEA:54728]
